Phosphonate and phosphinate metabolism in unclassified Lachnospiraceae (metagenomic species pangenome msp_1010)
Subsystem of Gut microbiome atlas model msp_1010, a genome-scale metabolic model of unclassified Lachnospiraceae (metagenomic species pangenome msp_1010). It holds 3 reactions.
The model file names no subsystems; reactions are grouped by the subsystem or pathway that their identifiers have in BiGG, VMH, KEGG or MetaCyc, so a group may be only a fragment of its pathway.

- Pyruvate + Ciliatine <-> L-Alanine + Phosphonoacetaldehyde in the cytosol. (2-Aminoethyl)phosphonate:pyruvate aminotransferase (EC 2.6.1.37), no gene assigned.
- H2O + Phosphonoacetaldehyde -> Phosphate + Acetaldehyde in the cytosol. 2-Phosphonoacetaldehyde phosphonohydrolase (EC 3.11.1.1), no gene assigned.
- Acetyl-CoA + Demethylphosphinothricin <-> CoA + N-Adpt in the cytosol. acetyl-CoA:demethylphosphinothricin N-acetyltransferase (EC 2.3.1.-, 2.3.1.183), no gene assigned.